One subsystem of KBase model GCF_001021975.1, a genome-scale metabolic model of Chryseobacterium gallinarum: 14 reactions and 14 genes.
The model file names no subsystems; reactions are grouped by the subsystem or pathway that their identifiers have in BiGG, VMH, KEGG or MetaCyc, so a group may be only a fragment of its pathway.

reaction | equation | compartment | EC | gene rule | PMID
beta-D-Glucose:NAD+ 1-oxoreductase | NAD + beta-D-Glucose <-> NADH + H+ + Gluconolactone | cytosol | 1.1.1.118, 1.1.1.47 | OK18_RS11970 | -
beta-D-Glucose:NADP+ 1-oxoreductase | NADP + beta-D-Glucose <-> NADPH + H+ + Gluconolactone | cytosol | 1.1.1.119, 1.1.1.47 | OK18_RS11970 | -
D-Glucono-1,5-lactone lactonohydrolase | H2O + Gluconolactone -> H+ + GLCN | cytosol | 3.1.1.17 | OK18_RS14325 | -
ATP:D-ribose 5-phosphotransferase | ATP + D-Ribose <-> ADP + H+ + ribose-5-phosphate | cytosol | 2.7.1.15 | OK18_RS13490 and OK18_RS02775 | -
D-ribose-5-phosphate aldose-ketose-isomerase | ribose-5-phosphate <-> D-Ribulose5-phosphate | cytosol | 5.3.1.6 | OK18_RS07630 | -
D-Ribulose-5-phosphate 3-epimerase | D-Ribulose5-phosphate <-> D-Xylulose5-phosphate | cytosol | 5.1.3.1 | OK18_RS16525 | -
Sedoheptulose-7-phosphate:D-glyceraldehyde-3-phosphate glycolaldehyde transferase | Glyceraldehyde3-phosphate + Sedoheptulose7-phosphate <-> ribose-5-phosphate + D-Xylulose5-phosphate | cytosol | 2.2.1.1 | OK18_RS12285 or OK18_RS12295 | -
ATP:D-ribose-5-phosphate diphosphotransferase | ATP + ribose-5-phosphate <-> AMP + H+ + PRPP | cytosol | 2.7.6.1 | OK18_RS08655 | -
2-deoxy-D-ribose-5-phosphate acetaldehyde-lyase (D-glyceraldehyde-3-phosphate-forming) | deoxyribose-5-phosphate <-> Acetaldehyde + Glyceraldehyde3-phosphate | cytosol | 4.1.2.4 | OK18_RS03710 | -
sedoheptulose-7-phosphate:D-glyceraldehyde-3-phosphate glyceronetransferase | Glyceraldehyde3-phosphate + Sedoheptulose7-phosphate <-> D-fructose-6-phosphate + D-Erythrose4-phosphate | cytosol | 2.2.1.2 | OK18_RS19340 | -
Deoxyribokinase | ADP + H+ + deoxyribose-5-phosphate <-> ATP + Thyminose | cytosol | 2.7.1.15 | OK18_RS13490 and OK18_RS02775 | -
beta-D-Glucose-6-phosphate:NADP+ 1-oxoreductase | NADP + beta-D-Glucose 6-phosphate <-> NADPH + H+ + 6-phospho-D-glucono-1-5-lactone | cytosol | 1.1.1.49 | OK18_RS19650 | -
6-Phospho-D-glucono-1,5-lactone lactonohydrolase | H2O + 6-phospho-D-glucono-1-5-lactone -> H+ + 6-Phospho-D-gluconate | cytosol | 3.1.1.31 | OK18_RS19645 | -
6-Phospho-D-gluconate:NADP+ 2-oxidoreductase (decarboxylating) | NADP + 6-Phospho-D-gluconate -> NADPH + CO2 + D-Ribulose5-phosphate | cytosol | 1.1.1.351, 1.1.1.44 | OK18_RS19655 | -

Genes: OK18_RS11970, OK18_RS07630, OK18_RS13490, OK18_RS02775, OK18_RS16525, OK18_RS19645, OK18_RS19340, OK18_RS03710, OK18_RS08655, OK18_RS19655, OK18_RS12285, OK18_RS12295, OK18_RS19650, OK18_RS14325

Subsystem: Pentose phosphate pathway